Pathway: Pantothenate and CoA biosynthesis - Campylobacter upsaliensis
KEGG pathway cux00770
Organism: Campylobacter upsaliensis (Prokaryotes > Bacteria > Campylobacterota > Campylobacter)
Projected from a reference pathway through KEGG orthologs, so not all of it need apply to this organism.
Class: Metabolism > Metabolism of cofactors and vitamins

Coenzyme A biosynthesis, pantothenate => CoA (module M00120, complete in this genome)
(1) Pantothenate => D-4'-Phosphopantothenate. ATP + Pantothenate <=> ADP + D-4'-Phosphopantothenate (R03018, EC 2.7.1.33). Catalysed by type III pantothenate kinase: coaX (CUP3940_1038).
(2) D-4'-Phosphopantothenate => (R)-4'-Phosphopantothenoyl-L-cysteine. CTP + D-4'-Phosphopantothenate + L-Cysteine <=> CMP + Diphosphate + (R)-4'-Phosphopantothenoyl-L-cysteine (R04231, EC 6.3.2.5). Catalysed by phosphopantothenoylcysteine decarboxylase / phosphopantothenate---cysteine ligase: dfp (CUP3940_0765).
(3) (R)-4'-Phosphopantothenoyl-L-cysteine => Pantetheine 4'-phosphate. (R)-4'-Phosphopantothenoyl-L-cysteine <=> Pantetheine 4'-phosphate + CO2 (R03269, EC 4.1.1.36). Catalysed by phosphopantothenoylcysteine decarboxylase / phosphopantothenate---cysteine ligase: dfp.
(4) Pantetheine 4'-phosphate <=> Dephospho-CoA. ATP + Pantetheine 4'-phosphate <=> Diphosphate + Dephospho-CoA (R03035, EC 2.7.7.3). Catalysed by pantetheine-phosphate adenylyltransferase: coaD (CUP3940_0370).
(5) Dephospho-CoA => CoA. ATP + Dephospho-CoA <=> ADP + CoA (R00130, EC 2.7.1.24). Catalysed by dephospho-CoA kinase: coaE (CUP3940_0198).

Pantothenate biosynthesis, valine/L-aspartate => pantothenate (module M00119, partly present)
(1) L-Valine <=> 3-Methyl-2-oxobutanoic acid. L-Valine + 2-Oxoglutarate <=> 3-Methyl-2-oxobutanoic acid + L-Glutamate (R01214, EC 2.6.1.42). Catalysed by branched-chain amino acid aminotransferase: ilvE (CUP3940_0205).
(2) 3-Methyl-2-oxobutanoic acid => 2-Dehydropantoate. 5,10-Methylenetetrahydrofolate + 3-Methyl-2-oxobutanoic acid + H2O <=> Tetrahydrofolate + 2-Dehydropantoate (R01226, EC 2.1.2.11). Catalysed by 3-methyl-2-oxobutanoate hydroxymethyltransferase: panB (CUP3940_0855).
(3) 2-Dehydropantoate <=> (R)-Pantoate. Reaction R02472. No gene is listed for this step.
(4) New starting compound: L-Aspartate => beta-Alanine. L-Aspartate <=> beta-Alanine + CO2 (R00489, EC 4.1.1.11). Catalysed by aspartate 1-decarboxylase: panD (CUP3940_0570).
(5) (R)-Pantoate + beta-Alanine => Pantothenate. ATP + (R)-Pantoate + beta-Alanine <=> AMP + Diphosphate + Pantothenate (R02473, EC 6.3.2.1). Catalysed by pantoate--beta-alanine ligase: panC (CUP3940_0856).

Further reactions
CoA + Apo-[acyl-carrier protein] => Acyl-carrier protein + Adenosine 3',5'-bisphosphate. CoA + Apo-[acyl-carrier protein] <=> Adenosine 3',5'-bisphosphate + Acyl-carrier protein (R01625, EC 2.7.8.7). Catalysed by holo-[acyl-carrier protein] synthase: acpS (CUP3940_1512).
(S)-2-Acetolactate => (R)-2,3-Dihydroxy-3-methylbutanoate. (R)-2,3-Dihydroxy-3-methylbutanoate + NADP+ <=> (S)-2-Acetolactate + NADPH + H+ (R04439, EC 1.1.1.86). Catalysed by ketol-acid reductoisomerase: ilvC (CUP3940_0757).
Pantetheine => Pantetheine 4'-phosphate. ATP + Pantetheine <=> ADP + Pantetheine 4'-phosphate (R02971, EC 2.7.1.33). Catalysed by type III pantothenate kinase: coaX.
N-((R)-Pantothenoyl)-L-cysteine => (R)-4'-Phosphopantothenoyl-L-cysteine. ATP + N-((R)-Pantothenoyl)-L-cysteine <=> ADP + (R)-4'-Phosphopantothenoyl-L-cysteine (R04391, EC 2.7.1.33). Catalysed by type III pantothenate kinase: coaX.

Modules complete in this genome
Coenzyme A biosynthesis, pantothenate => CoA (M00120)
